Peptidyl-diphthamide biosynthesis in Lachnellula occidentalis

Class: Protein modification. Proteins placed by automatic annotation (unreviewed entries).

Member: 2-(3-amino-3-carboxypropyl)histidine synthase (EC 2.5.1.108). Genes: DPH1 (LOCC1_G008891, A0A8H8RFG0)
  L-histidyl-[translation elongation factor 2] + S-adenosyl-L-methionine = 2-[(3S)-amino-3-carboxypropyl]-L-histidyl-[translation elongation factor 2] + S-methyl-5'-thioadenosine + H(+) [RHEA:36783]
Member: diphthine methyl ester synthase (EC 2.1.1.314). Genes: DPH5 (LOCC1_G008590, A0A8H8U2V4)
  2-[(3S)-amino-3-carboxypropyl]-L-histidyl-[translation elongation factor 2] + 4 S-adenosyl-L-methionine = diphthine methyl ester-[translation elongation factor 2] + 4 S-adenosyl-L-homocysteine + 3 H(+) [RHEA:42652]
Member. Genes: dph-3 (LOCC1_G006263, A0A8H8RS85)
  2 [3Fe-4S](0)-[protein] + 2 Fe(2+)-[Dph3] + NADH = 2 [4Fe-4S](1+)-[protein] + 2 [Dph3] + NAD(+) + H(+) [RHEA:71239]
  [3Fe-4S](1+)-[protein] + Fe(2+)-[Dph3] = [3Fe-4S](0)-[protein] + Fe(3+)-[Dph3] [RHEA:71235]
Other members. Genes: dph-2 (LOCC1_G006131, A0A8H8UDY1)
